Lelliottia_amnigena_S34_bc34_testmultiplegenomes (TheMEMOLab/SalmonMicrobialGenomeAtlas_SMGA): Lipopolysaccharide biosynthesis
Organism: Lelliottia amnigena
19 reactions and 22 genes.
The model file names no subsystems; reactions are grouped by the subsystem or pathway that their identifiers have in BiGG, VMH, KEGG or MetaCyc, so a group may be only a fragment of its pathway.

1. phosphoenolpyruvate D arabinose 5 phosphate C 1 carboxyvinyltransferase phosphate hydrolysing 2 carboxy 2 oxoethyl forming, EC 2.5.1.55, 4.1.2.16
   H2O + Phosphoenolpyruvate + D-Arabinose 5-phosphate => Phosphate + 3-Deoxy-D-manno-octulosonate 8-phosphate  (cytosol)
   Genes: Lelliottia_amnigena_S34_bc34__testmultiplegenomes.RAST.CDS.2184

2. 3 Deoxy D manno octulosonate 8 phosphate 8 phosphohydrolase, EC 3.1.3.45
   H2O + 3-Deoxy-D-manno-octulosonate 8-phosphate => Phosphate + 3-Deoxy-D-manno-2-octulosonate  (cytosol)
   Genes: Lelliottia_amnigena_S34_bc34__testmultiplegenomes.RAST.CDS.4106

3. CTP 3 deoxy D manno octulosonate cytidylyltransferase, EC 2.7.7.38
   CTP + 3-Deoxy-D-manno-2-octulosonate => H+ + Diphosphate + CMP-3-deoxy-D-manno-octulosonate  (cytosol)
   Genes: Lelliottia_amnigena_S34_bc34__testmultiplegenomes.RAST.CDS.565

4. CMP 3 deoxy D manno oct 2 ulosonate lipid IVA 3 deoxy D manno oct 2 ulosonate transferase, EC 2.4.99.12
   CMP-3-deoxy-D-manno-octulosonate + 2,3,2'3'-Tetrakis(beta-hydroxymyristoyl)-D-glucosaminyl-1,6-beta-D-glucosamine 1,4'-bisphosphate <=> H+ + CMP + KDO-lipid IV(A)  (cytosol)
   Genes: Lelliottia_amnigena_S34_bc34__testmultiplegenomes.RAST.CDS.4964 or Lelliottia_amnigena_S34_bc34__testmultiplegenomes.RAST.CDS.4965

5. CMP 3 deoxy D manno oct 2 ulosonate KDO lipid IVA 3 deoxy D manno oct 2 ulosonate transferase, EC 2.4.99.13
   CMP-3-deoxy-D-manno-octulosonate + KDO-lipid IV(A) <=> H+ + CMP + KDO(2)-lipid IV(A)  (cytosol)
   Genes: Lelliottia_amnigena_S34_bc34__testmultiplegenomes.RAST.CDS.4964 or Lelliottia_amnigena_S34_bc34__testmultiplegenomes.RAST.CDS.4965

6. R05146, EC 2.3.1.-, 2.3.1.241
   KDO(2)-lipid IV(A) + Dodecanoyl-ACP (n-C12:0ACP) => ACP + KDO(2)-lipid IV(A) with laurate  (cytosol)
   Genes: Lelliottia_amnigena_S34_bc34__testmultiplegenomes.RAST.CDS.752 or Lelliottia_amnigena_S34_bc34__testmultiplegenomes.RAST.CDS.751

7. R05075, EC 2.3.1.-
   Myristoyl-ACP (n-C14:0ACP) + KDO(2)-lipid IV(A) with laurate => ACP + KDO(2)-lipid (A)  (cytosol)
   Genes: Lelliottia_amnigena_S34_bc34__testmultiplegenomes.RAST.CDS.2368 or Lelliottia_amnigena_S34_bc34__testmultiplegenomes.RAST.CDS.2367 or Lelliottia_amnigena_S34_bc34__testmultiplegenomes.RAST.CDS.2369

8. D glycero beta D manno heptose 7 phosphate aldose ketose isomerase, EC 5.3.1.28
   Sedoheptulose 7-phosphate <=> D-Glycero-D-manno-heptose 7-phosphate  (cytosol)
   Genes: Lelliottia_amnigena_S34_bc34__testmultiplegenomes.RAST.CDS.5815

9. ATP D glycero beta D manno heptose 7 phosphate 1 phosphotransferase, EC 2.7.1.167
   ATP + D-Glycero-D-manno-heptose 7-phosphate => H+ + ADP + D-Glycero-D-manno-heptose 1,7-bisphosphate  (cytosol)
   Genes: Lelliottia_amnigena_S34_bc34__testmultiplegenomes.RAST.CDS.3920 or Lelliottia_amnigena_S34_bc34__testmultiplegenomes.RAST.CDS.3920

10. D glycero beta D manno heptose 1 7 bisphosphate 7 phosphohydrolase, EC 3.1.3.82
   H2O + D-Glycero-D-manno-heptose 1,7-bisphosphate => Phosphate + D-Glycero-D-manno-heptose 1-phosphate  (cytosol)
   Genes: Lelliottia_amnigena_S34_bc34__testmultiplegenomes.RAST.CDS.5792

11. ATP D glycero beta D manno heptose 1 phosphate adenylyltransferase, EC 2.7.7.70
   ATP + D-Glycero-D-manno-heptose 1-phosphate => Diphosphate + ADP-D-glycero-D-manno-heptose  (cytosol)
   Genes: Lelliottia_amnigena_S34_bc34__testmultiplegenomes.RAST.CDS.3920 or Lelliottia_amnigena_S34_bc34__testmultiplegenomes.RAST.CDS.3920

12. ADP D glycero D manno heptose 6 epimerase, EC 5.1.3.20
   ADP-D-glycero-D-manno-heptose <=> ADP-L-glycero-D-manno-heptose  (cytosol)
   Genes: Lelliottia_amnigena_S34_bc34__testmultiplegenomes.RAST.CDS.4977

13. 3 Hydroxytetradecanoly acyl carrier protein UDP N acetyl glucosamine 3 O 3 hydroxytetradecanoyltransferase, EC 2.3.1.129
   H+ + UDP-N-acetyl-D-glucosamine + (R)-3-Hydroxytetradecanoyl-[acyl-carrier protein] => UDP-3-O-(3-hydroxytetradecanoyl)-N-acetylglucosamine + ACP  (cytosol)
   Genes: Lelliottia_amnigena_S34_bc34__testmultiplegenomes.RAST.CDS.5771 or Lelliottia_amnigena_S34_bc34__testmultiplegenomes.RAST.CDS.820

14. UDP 3 O 3R 3 hydroxymyristoyl N acetylglucosamine amidohydrolase, EC 3.5.1.108
   H2O + UDP-3-O-(3-hydroxytetradecanoyl)-N-acetylglucosamine <=> Acetate + UDP-3-O-(3-hydroxytetradecanoyl)-D-glucosamine  (cytosol)
   Genes: Lelliottia_amnigena_S34_bc34__testmultiplegenomes.RAST.CDS.5675

15. 3R 3 hydroxymyristoyl acyl carrier protein UDP 3 O 3R 3 hydroxymyristoyl alpha D glucosamine N acetyltransferase, EC 2.3.1.191
   UDP-3-O-(3-hydroxytetradecanoyl)-D-glucosamine + (R)-3-Hydroxytetradecanoyl-[acyl-carrier protein] => UDP-2,3-bis(3-hydroxytetradecanoyl)glucosamine + ACP  (cytosol)
   Genes: Lelliottia_amnigena_S34_bc34__testmultiplegenomes.RAST.CDS.5769

16. UDP 2 3 bis3R 3 hydroxymyristoyl alpha D glucosamine 2 3 bis3R 3 hydroxymyristoyl beta D glucosaminyl 1 phosphate phosphohydrolase, EC 3.6.1.54
   H2O + UDP-2,3-bis(3-hydroxytetradecanoyl)glucosamine => 2 H+ + UMP + 2,3-Bis(3-hydroxytetradecanoyl)-beta-D-glucosaminyl 1-phosphate  (cytosol)
   Genes: Lelliottia_amnigena_S34_bc34__testmultiplegenomes.RAST.CDS.20 or Lelliottia_amnigena_S34_bc34__testmultiplegenomes.RAST.CDS.21

17. UDP 2 3 bis3 hydroxytetradecanoylglucosamine 2 3 bis 3 hydroxytetradecanoyl alpha D glucosaminyl 1 phosphate 2 3 bis3 hydroxytetradecanoyl glucosaminyltransferase, EC 2.4.1.182
   UDP-2,3-bis(3-hydroxytetradecanoyl)glucosamine + 2,3-Bis(3-hydroxytetradecanoyl)-beta-D-glucosaminyl 1-phosphate <=> UDP + Lipid A Disaccharide  (cytosol)
   Genes: Lelliottia_amnigena_S34_bc34__testmultiplegenomes.RAST.CDS.5772

18. ATP 2 3 2 3 tetrakis3 hydroxytetradecanoyl D glucosaminyl beta D 1 6 glucosaminyl alpha phosphate 4 O phosphotransferase, EC 2.7.1.130
   ATP + Lipid A Disaccharide => H+ + ADP + 2,3,2'3'-Tetrakis(beta-hydroxymyristoyl)-D-glucosaminyl-1,6-beta-D-glucosamine 1,4'-bisphosphate  (cytosol)
   Genes: Lelliottia_amnigena_S34_bc34__testmultiplegenomes.RAST.CDS.562

19. D glycero alpha D manno heptose 7 phosphate aldose ketose isomerase, EC 5.3.1.28
   Sedoheptulose 7-phosphate <=> (5R)-5-[(1R)-1-hydroxy-2-(phosphonatooxy)ethyl]-alpha-D-lyxopyranose  (cytosol)
   Genes: Lelliottia_amnigena_S34_bc34__testmultiplegenomes.RAST.CDS.5815

Genes: Lelliottia_amnigena_S34_bc34__testmultiplegenomes.RAST.CDS.2184, Lelliottia_amnigena_S34_bc34__testmultiplegenomes.RAST.CDS.4106, Lelliottia_amnigena_S34_bc34__testmultiplegenomes.RAST.CDS.565, Lelliottia_amnigena_S34_bc34__testmultiplegenomes.RAST.CDS.20, Lelliottia_amnigena_S34_bc34__testmultiplegenomes.RAST.CDS.21, Lelliottia_amnigena_S34_bc34__testmultiplegenomes.RAST.CDS.5675, Lelliottia_amnigena_S34_bc34__testmultiplegenomes.RAST.CDS.5772, Lelliottia_amnigena_S34_bc34__testmultiplegenomes.RAST.CDS.562, Lelliottia_amnigena_S34_bc34__testmultiplegenomes.RAST.CDS.4964, Lelliottia_amnigena_S34_bc34__testmultiplegenomes.RAST.CDS.4965, Lelliottia_amnigena_S34_bc34__testmultiplegenomes.RAST.CDS.4977, Lelliottia_amnigena_S34_bc34__testmultiplegenomes.RAST.CDS.3920, Lelliottia_amnigena_S34_bc34__testmultiplegenomes.RAST.CDS.5815, Lelliottia_amnigena_S34_bc34__testmultiplegenomes.RAST.CDS.5792, Lelliottia_amnigena_S34_bc34__testmultiplegenomes.RAST.CDS.5769, Lelliottia_amnigena_S34_bc34__testmultiplegenomes.RAST.CDS.5771, Lelliottia_amnigena_S34_bc34__testmultiplegenomes.RAST.CDS.820, Lelliottia_amnigena_S34_bc34__testmultiplegenomes.RAST.CDS.2368, Lelliottia_amnigena_S34_bc34__testmultiplegenomes.RAST.CDS.2367, Lelliottia_amnigena_S34_bc34__testmultiplegenomes.RAST.CDS.2369, Lelliottia_amnigena_S34_bc34__testmultiplegenomes.RAST.CDS.752, Lelliottia_amnigena_S34_bc34__testmultiplegenomes.RAST.CDS.751